A KEGG organism pathway
Organism: Mirounga angustirostris (Northern elephant seal) (Eukaryotes > Animals > Mammals > Carnivora)
The steps and any description are KEGG's general ones. This genome's genes are matched to them by orthology.
Only part of this genome's gene assignments is listed here.

[Reaction sequence 1]
1) Ammonia => Carbamoyl phosphate. 2 ATP + Ammonia + CO2 + H2O <=> 2 ADP + Orthophosphate + Carbamoyl phosphate (R00149, EC 6.3.4.16). Catalysed by carbamoyl-phosphate synthase (ammonia): CPS1 (123838898).
2) Carbamoyl phosphate + L-Ornithine => L-Citrulline. Carbamoyl phosphate + L-Ornithine <=> Orthophosphate + L-Citrulline (R01398, EC 2.1.3.3). Catalysed by ornithine carbamoyltransferase: OTC (123854225).
3) L-Citrulline + L-Aspartate => N-(L-Arginino)succinate. ATP + L-Citrulline + L-Aspartate <=> AMP + Diphosphate + N-(L-Arginino)succinate (R01954, EC 6.3.4.5). Catalysed by argininosuccinate synthase: ASS1 (123850084).
4) N-(L-Arginino)succinate => L-Arginine + Fumarate. N-(L-Arginino)succinate <=> Fumarate + L-Arginine (R01086, EC 4.3.2.1). Catalysed by argininosuccinate lyase: ASL (123841169).
5) L-Arginine => L-Ornithine + Urea. L-Arginine + H2O <=> L-Ornithine + Urea (R00551, EC 3.5.3.1). Catalysed by arginase: ARG1 (123836612), ARG2 (123861711).

[Reaction sequence 2 (genes listed for only part of it)]
1) Ammonia => L-Glutamine. ATP + L-Glutamate + Ammonia <=> ADP + Orthophosphate + L-Glutamine (R00253, EC 6.3.1.2). Catalysed by glutamine synthetase: GLUL (123846145).
2) L-Glutamine => Carbamoyl phosphate. 2 ATP + L-Glutamine + HCO3- + H2O <=> 2 ADP + Orthophosphate + L-Glutamate + Carbamoyl phosphate (R00575, EC 6.3.5.5). Catalysed by carbamoyl-phosphate synthase / aspartate carbamoyltransferase / dihydroorotase: CAD (123850913).
3) Carbamoyl phosphate => L-Citrulline. Reaction R01398 (OTC), as in step 2 of reaction sequence 1.
4) L-Citrulline => N-(L-Arginino)succinate. Reaction R01954 (ASS1), as in step 3 of reaction sequence 1.
5) N-(L-Arginino)succinate => L-Arginine. Reaction R01086 (ASL), as in step 4 of reaction sequence 1.
6) L-Arginine => CO2 + Ammonia. Reaction R13308.

[Further reactions]
- L-Glutamate => N-Acetyl-L-glutamate. Acetyl-CoA + L-Glutamate <=> CoA + N-Acetyl-L-glutamate (R00259, EC 2.3.1.1). Catalysed by N-acetylglutamate synthase: NAGS (123853940).
- N-Acetylornithine => L-Ornithine. N-Acetylornithine + H2O <=> Acetate + L-Ornithine (R00669, EC 3.5.1.14). Catalysed by aminoacylase: ABHD14A (123833743).
- L-Glutamate <=> Ammonia. L-Glutamate + NAD+ + H2O <=> 2-Oxoglutarate + Ammonia + NADH + H+ (R00243, EC 1.4.1.3). Catalysed by glutamate dehydrogenase (NAD(P)+): GLUD1 (123846614).
- L-Glutamate <=> Ammonia. L-Glutamate + NADP+ + H2O <=> 2-Oxoglutarate + Ammonia + NADPH + H+ (R00248, EC 1.4.1.3). Catalysed by glutamate dehydrogenase (NAD(P)+): GLUD1.
- L-Arginine <=> L-Citrulline. 2 L-Arginine + 4 Oxygen + 3 NADPH + 3 H+ <=> 2 Nitric oxide + 2 L-Citrulline + 3 NADP+ + 4 H2O (R00557, EC 1.14.13.39). Catalysed by nitric-oxide synthase, brain: NOS1 (123853031); nitric-oxide synthase, inducible: NOS2 (123854301); nitric-oxide synthase, endothelial: NOS3 (123835172).
- L-Glutamine => Ammonia. L-Glutamine + H2O <=> L-Glutamate + Ammonia (R00256, EC 3.5.1.2, 6.3.5.5). Catalysed by glutaminase: GLS (123839006), GLS2 (123843619); carbamoyl-phosphate synthase / aspartate carbamoyltransferase / dihydroorotase: CAD.
- 2-Oxoglutarate => L-Glutamate. L-Aspartate + 2-Oxoglutarate <=> Oxaloacetate + L-Glutamate (R00355, EC 2.6.1.1). Catalysed by aspartate aminotransferase, mitochondrial: GOT2 (123855401).

This pathway is Arginine biosynthesis - Mirounga angustirostris (Northern elephant seal).
KEGG pathway mano00220
Class: Metabolism > Amino acid metabolism

[Modules complete in this genome]
- Urea cycle (M00029)
- Arginine biosynthesis, ornithine => arginine (M00844)
